Folate biosynthesis in Kroppenstedtia eburnea DSM 45196
Subsystem of EMBL GEMs Kroppenstedtia eburnea DSM 45196, a genome-scale metabolic model of Kroppenstedtia eburnea DSM 45196. It holds 3 reactions and 2 genes.
The model file names no subsystems; reactions are grouped by the subsystem or pathway that their identifiers have in BiGG, VMH, KEGG or MetaCyc, so a group may be only a fragment of its pathway.

reaction | equation | compartment | EC | gene rule | PMID
DHNPA_1: Dihydroneopterin aldolase | Dihydroneopterin -> Glycolaldehyde + 2 Amino 4 hydroxy 6 hydroxymethyl 7 8 dihydropteridine | cytosol | - | WP_076525255.1 | -
DHPS: Dihydropteroate synthase | 4-Aminobenzoate + 2 Amino 4 hydroxy 6 hydroxymethyl 7 8 dihydropteridine -> Dihydropteroate + H2O | cytosol | - | WP_076525253.1 | -
PABB | Chorismate + Ammonium -> 4-amino-4-deoxychorismate + H2O | cytosol | 2.6.1.85 | - | -

Genes: WP_076525255.1, WP_076525253.1